Organism: Aquilegia oxysepala
Source: MapMan bin assignment (PLAZA 5.0)

Genes assigned to this bin (2):
- Aqoxy4G02557
- Aqoxy6G02827

MapMan bin: Cell cycle organisation > germline development > male germ cell division > E3 ubiquitin protein ligase (APD)
Identifier: 13.7.1.4
Parent bin: Cell cycle organisation > germline development > male germ cell division
